Solute transport > carrier-mediated transport > MFS superfamily > DHA-1 family > phosphate transporter (PHT5)
Ananas comosus, MapMan bin assignment (PLAZA 5.0)

Identifier: 24.2.2.2.3
Parent bin: Solute transport > carrier-mediated transport > MFS superfamily > DHA-1 family

Genes assigned to this bin (2):
- Aco020771
- Aco015555
